EMBL GEMs Bacillus selenitireducens MLS10: Inorganic Ion Transport and Metabolism
Organism: Bacillus selenitireducens MLS10
24 reactions and 8 genes.
The model file names no subsystems; reactions are grouped by the subsystem or pathway that their identifiers have in BiGG, VMH, KEGG or MetaCyc, so a group may be only a fragment of its pathway.

- Calcium [cytosol] + Sodium [periplasm] <-> Sodium [cytosol] + Calcium [periplasm]. Calcium / sodium antiporter (1:1), encoded by WP_013172478.1.
- H+ [cytosol] + 2 Chloride [periplasm] -> 2 Chloride [cytosol] + H+ [periplasm]. Chloride transport out via proton antiport (2:1) (periplasm), no gene assigned.
- ATP [cytosol] + Co2+ [cytosol] + H2O [cytosol] -> ADP [cytosol] + H+ [cytosol] + Phosphate [cytosol] + Co2+ [periplasm]. Cobalt (Co+2) ABC transporter (periplasm), encoded by WP_013171298.1.
- ATP [cytosol] + H2O [cytosol] + Fe2+ [periplasm] -> ADP [cytosol] + Fe2+ [cytosol] + H+ [cytosol] + Phosphate [cytosol]. Iron (II) transport via ABC system (periplasm), encoded by WP_013173397.1.
- ATP [cytosol] + H2O [cytosol] + Fe3+ [periplasm] -> ADP [cytosol] + Fe3+ [cytosol] + H+ [cytosol] + Phosphate [cytosol]. Iron (III) transport via ABC system (periplasm to cytoplasm) (EC 3.6.3.30), encoded by WP_013171489.1 and WP_013171491.1 and WP_013173560.1.
- ATP [cytosol] + H2O [cytosol] + Fe-enterobactin [periplasm] -> ADP [cytosol] + Fe-enterobactin [cytosol] + H+ [cytosol] + Phosphate [cytosol]. Fe-enterobactin transport via ABC system (periplasm) (EC 3.6.3.34), no gene assigned.
- 2 Fe-enterobactin + Reduced FMN -> 2 Enterochelin + 2 Fe2+ + FMN + 2 H+ in the cytosol. Fe-enterobactin reduction (Fe(III)-unloading), no gene assigned.
- Enterochelin [periplasm] + H+ [periplasm] -> H+ [cytosol] + Enterochelin [extracellular space]. Enterochelin transport (secretion periplasm), no gene assigned.
- ATP [cytosol] + H2O [cytosol] + Hg2+ [cytosol] -> ADP [cytosol] + H+ [cytosol] + Phosphate [cytosol] + Hg2+ [periplasm]. Mercury (Hg+2) ABC transporter (periplasm), encoded by WP_013171298.1.
- ATP [cytosol] + H2O [cytosol] + Magnesium [periplasm] -> ADP [cytosol] + H+ [cytosol] + Magnesium [cytosol] + Phosphate [cytosol]. Magnesium (Mg+2) ABC transporter (ubtake, periplasm) (EC 3.6.3.2), encoded by WP_013171058.1.
- ATP [cytosol] + H2O [cytosol] + Molybdate [periplasm] -> ADP [cytosol] + H+ [cytosol] + Molybdate [cytosol] + Phosphate [cytosol]. Molybdate transport via ABC system (periplasm) (EC 3.6.3.29), no gene assigned.
- Ammonium [periplasm] <-> Ammonium [cytosol]. Ammonia reversible transport (periplasm), spontaneous (no gene).
- ATP [cytosol] + H2O [cytosol] + Nickel [cytosol] -> ADP [cytosol] + H+ [cytosol] + Phosphate [cytosol] + Nickel [periplasm]. Nickle (Ni+2) ABC transporter (periplasm) (EC 3.6.3.24), encoded by WP_013171298.1.
- ATP [cytosol] + H2O [cytosol] + Salmochelin-S4-Fe-III [periplasm] -> ADP [cytosol] + H+ [cytosol] + Phosphate [cytosol] + Salmochelin-S4-Fe-III [cytosol]. Salmochelin S4 Fe III transport via ABC system periplasm, no gene assigned.
- Reduced FMN + 2 Salmochelin-S4-Fe-III -> 2 Fe2+ + FMN + 2 H+ + 2 Salmochelin-S4 in the cytosol. Salmochelin S4 Fe III reduction Fe III unloading, no gene assigned.
- H+ [periplasm] + Salmochelin-S4 [periplasm] -> H+ [cytosol] + Salmochelin-S4 [extracellular space]. Salmochelin S4 transport secretion periplasm, no gene assigned.
- H+ [periplasm] + Sulfate [periplasm] -> H+ [cytosol] + Sulfate [cytosol]. Sulfate transport in via proton symport (periplasm to cytoplasm), no gene assigned.
- ATP [cytosol] + H2O [cytosol] + Zinc [cytosol] -> ADP [cytosol] + H+ [cytosol] + Phosphate [cytosol] + Zinc [periplasm]. Zinc (Zn+2) ABC transporter, efflux (periplasm) (EC 3.6.3.5), encoded by WP_013171298.1.
- ATP [cytosol] + Cadmium [cytosol] + H2O [cytosol] -> ADP [cytosol] + H+ [cytosol] + Phosphate [cytosol] + Cadmium [periplasm]. Cadmium (Cd+2) ABC transporter (periplasm) (EC 3.6.3.46), encoded by WP_013171298.1.
- Cadmium [periplasm] -> Cadmium [cytosol]. Cadmium (+2) transport in via permease (no H+), no gene assigned.
- ATP [cytosol] + Cu2+ [cytosol] + H2O [cytosol] -> ADP [cytosol] + H+ [cytosol] + Phosphate [cytosol] + Cu2+ [periplasm]. Copper (Cu+2) ABC transporter (periplasm) (EC 3.6.3.4), encoded by WP_013171298.1.
- Cu2+ [periplasm] -> Cu2+ [cytosol]. Copper transport in via permease (no H+), no gene assigned.
- H+ [periplasm] + Nitrite [periplasm] <-> H+ [cytosol] + Nitrite [cytosol]. Nitrite transport in via proton symport, reversible (periplasm), no gene assigned.
- Nitrite [cytosol] + Nitrate [periplasm] -> Nitrate [cytosol] + Nitrite [periplasm]. Nitrate transport in via nitrite antiport (periplasm), encoded by WP_013172232.1.